Porphyrin metabolism in Sarcophilus harrisii
Subsystem of 9305 (GEMsforTrophicLevels), a genome-scale metabolic model of Sarcophilus harrisii. It holds 20 reactions and 21 genes.

reaction | equation | compartment | EC | gene rule | PMID
HMR_4657 | 2-amino-3-oxoadipate + H+ → 5-aminolevulinate + CO2 | mitochondria | 2.3.1.37 | ALAS2 or CPNE7 or ALAS1 | 7592562
HMR_4744 | 2 5-aminolevulinate → H+ + 2 H2O + porphobilinogen | cytosol | 4.2.1.24 | ALAD | 15144063, 2394940
HMR_4746 | H2O + 4 porphobilinogen → 4 H+ + hydroxymethylbilane + 4 NH3 | cytosol | 2.5.1.61 | HMBS | 1418238
HMR_4748 | hydroxymethylbilane → H2O + uroporphyrinogen III | cytosol | 4.2.1.75 | UROS | 3138984, 6466301, 7092213
HMR_4768 | 6 H+ + uroporphyrin III ⇌ uroporphyrinogen III | cytosol | - | - | 11281297
HMR_4769 | 6 H+ + uroporphyrin I ⇌ uroporphyrinogen III | cytosol | - | - | 11281297
HMR 4771 | H2O + uroporphyrinogen I ⇌ hydroxymethylbilane | cytosol | - | - | -
HMR_4755 | 3 O2 + protoporphyrinogen IX → 3 H2O2 + protoporphyrin | mitochondria | 1.3.3.4 | PPOX | 14535846, 16621625, 9578577
HMR_4758 | Fe2+ [mitochondria] + protoporphyrin [mitochondria] → 2 H+ [cytosol] + heme [mitochondria] | several | 4.99.1.1 | FECH | 11175906, 11215517, 11853551, 11947230, 1624416, 182145, 2310748, 3196293, 3702737, 406931, 6425295, 7309736, 8818224, 9712849, 9808757
HMR_4762 | apocytochrome-C + heme → cytochrome-C | mitochondria | 4.4.1.17 | LOC100924913 or LOC116421065 | -
HMR_4770 | coproporphyrin III + 6 H+ ⇌ coproporphyrinogen III | cytosol | - | - | 11281297
HMR_4752 | coproporphyrinogen III + 2 H+ + O2 → 2 CO2 + 2 H2O + protoporphyrinogen IX | cytosol | 1.3.3.3 | CPOX | 11248690, 16176984, 16239244
HMR_4757 | 3 O2 + protoporphyrinogen IX → 3 H2O2 + protoporphyrin | cytosol | 1.3.3.4 | PPOX | -
HMR_4773 | coproporphyrin I + 6 H+ ⇌ coproporphyrinogen I | cytosol | - | - | 11281297
HMR_3991 | 4 Fe2+ + 4 H+ + O2 → 4 Fe3+ + 2 H2O | extracellular | 1.16.3.1 | LOC100926484 or HPS3 or FTH1 or LOC105749379 or FXN | 16405854, 2154449, 9162052, 9722559
HMR_6395 | ascorbate + 2 Fe3+ → dehydroascorbic acid + 2 Fe2+ + 2 H+ | extracellular | 1.-.-.- | LOC100931214 | -
HMR_4763 | 3 FADH2 + 2 H+ + hemoglobin + 3 O2 → biliverdin + CO + 3 FAD + Fe3+ + globin + 3 H2O | cytosol | 1.14.99.3 | HMOX2 or HMOX1 | -
HMR_4764 | biliverdin + H+ + NADH → bilirubin + NAD+ | cytosol | 1.3.1.24 | BLVRA or BLVRB | -
HMR_8634 | biliverdin + H+ + NADPH → bilirubin + NADP+ | cytosol | 1.5.1.30, 1.3.1.24 | BLVRA or BLVRB | -
HMR_9717 | globin + heme → hemoglobin | cytosol | - | - | -